L-methionine biosynthesis via de novo pathway in Hansschlegelia quercus

Class: Amino-acid biosynthesis. Proteins placed by automatic annotation (unreviewed entries).

Sub-pathway: L-homocysteine from O-succinyl-L-homoserine
Step 1 of 1. Genes: metZ (EYR15_11460, A0A4V2JDY6)
  O-succinyl-L-homoserine + hydrogen sulfide = L-homocysteine + succinate [RHEA:27826]

Sub-pathway: L-homoserine from L-aspartate
Step 1 of 3: aspartate kinase (EC 2.7.2.4). Genes: EYR15_09400 (A0A4Q9GIE9)
  L-aspartate + ATP = 4-phospho-L-aspartate + ADP [RHEA:23776]
Step 2 of 3: aspartate-semialdehyde dehydrogenase (EC 1.2.1.11). Genes: asd (EYR15_08500, A0A4Q9GL82)
  L-aspartate 4-semialdehyde + phosphate + NADP(+) = 4-phospho-L-aspartate + NADPH + H(+) [RHEA:24284]

Sub-pathway: O-acetyl-L-homoserine from L-homoserine
Step 1 of 1: homoserine O-acetyltransferase (EC 2.3.1.31). Genes: metXA (EYR15_08850, A0A4V2JE47)
  L-homoserine + acetyl-CoA = O-acetyl-L-homoserine + CoA [RHEA:13701]

Not placed at a step:
Other members. Genes: EYR15_04760 (A0A4Q9GJA7)
